One subsystem of AGORA2 Eggerthella sp 1 3 56FAA, a genome-scale metabolic model of Eggerthella sp 1 3 56FAA, version 2.01: 4 reactions and 4 genes.

- Chloramphenicol + H+ + NADPH ⇌ H2O + NADP+ + Nitrosochloramphenicol in the cytosol. Chloramphenicol Microbiota nitroreduction, encoded by 665943.3.125.peg.
- Clonazepam + 3 H+ + 3 NADPH ⇌ 7-Aminoclonazepam + 2 H2O + 3 NADP+ in the cytosol. Clonazepam Microbiota nitroreduction, encoded by 665943.3.125.peg.
- Dopamine + H+ + NADH → H2O + m-Tyramine + NAD+ in the cytosol. Dopamine dehydroxylase, encoded by 665943.3.1800_46.peg or 665943.3.1801_45.peg or 665943.3.1802_44.peg.
- 3 H+ + 3 NADPH + Nitrazepam, Benzalin, Neozepam ⇌ 7-Amino Nitrozepam + 2 H2O + 3 NADP+ in the cytosol. Nitrazepam Microbiota nitroreduction, encoded by 665943.3.125.peg.

Genes: 665943.3.125.peg, 665943.3.1800_46.peg, 665943.3.1801_45.peg, 665943.3.1802_44.peg

Subsystem: Drug metabolism